Amino acid metabolism > biosynthesis > pyruvate family > pyruvate-derived amino acids > leucine
Petunia axillaris, MapMan bin assignment (PLAZA 5.0)

Identifier: 4.1.3.2.5
Parent bin: Amino acid metabolism > biosynthesis > pyruvate family > pyruvate-derived amino acids
Child terms with annotated genes: Amino acid metabolism > biosynthesis > pyruvate family > pyruvate-derived amino acids > leucine > 2-isopropylmalate synthase (3); Amino acid metabolism > biosynthesis > pyruvate family > pyruvate-derived amino acids > leucine > isopropylmalate isomerase heterodimer (4); Amino acid metabolism > biosynthesis > pyruvate family > pyruvate-derived amino acids > leucine > 3-isopropylmalate dehydrogenase (1)

Amino acid metabolism > biosynthesis > pyruvate family > pyruvate-derived amino acids > leucine > 2-isopropylmalate synthase (3):
Peaxi162Scf00075g01331 Peaxi162Scf00075g01420 Peaxi162Scf00075g01421

Amino acid metabolism > biosynthesis > pyruvate family > pyruvate-derived amino acids > leucine > isopropylmalate isomerase heterodimer (4):
Peaxi162Scf01022g00023, Peaxi162Scf01044g00224, Peaxi162Scf00242g01317, Peaxi162Scf01044g00110

Amino acid metabolism > biosynthesis > pyruvate family > pyruvate-derived amino acids > leucine > 3-isopropylmalate dehydrogenase (1):
Peaxi162Scf00045g02262
